DTTP biosynthesis in Pseudidiomarina piscicola

Class: Pyrimidine metabolism. Proteins placed by automatic annotation (unreviewed entries).

Member: thymidylate synthase (EC 2.1.1.45). Genes: thyA (PSI9734_01522, A0A6S6WRV0)
  dUMP + (6R)-5,10-methylene-5,6,7,8-tetrahydrofolate = 7,8-dihydrofolate + dTMP [RHEA:12104]
